Pathway: Inositol phosphate metabolism - Moritella sp. 36
KEGG pathway moq00562
Organism: Moritella sp. 36 (Prokaryotes > Bacteria > other Gammaproteobacteria > Moritella)
Genes are placed on KEGG's reference pathway by orthology. The organism may not use every step.
Only part of this genome's gene assignments is listed here.
Class: Metabolism > Carbohydrate metabolism

Reactions
  1D-myo-Inositol 3-phosphate => myo-Inositol. 1D-myo-Inositol 3-phosphate + H2O <=> myo-Inositol + Orthophosphate (R01187, EC 3.1.3.25). Catalysed by myo-inositol-1(or 4)-monophosphatase: suhB (HWV03_18730).
  Inositol 1-phosphate => myo-Inositol. Inositol 1-phosphate + H2O <=> myo-Inositol + Orthophosphate (R01185, EC 3.1.3.25). Catalysed by myo-inositol-1(or 4)-monophosphatase: suhB.
  myo-Inositol 4-phosphate => myo-Inositol. myo-Inositol 4-phosphate + H2O <=> myo-Inositol + Orthophosphate (R01186, EC 3.1.3.25). Catalysed by myo-inositol-1(or 4)-monophosphatase: suhB.
